GMP biosynthesis in Marinoscillum furvescens DSM 4134

Class: Purine metabolism. Proteins placed by automatic annotation (unreviewed entries).

Sub-pathway: GMP from XMP (L-Gln route)
Step 1 of 1: GMP synthase (glutamine-hydrolyzing) (EC 6.3.5.2). Genes: guaA (C7460_11299, A0A3D9L1L8)
  XMP + L-glutamine + ATP + H2O = GMP + L-glutamate + AMP + diphosphate + 2 H(+) [RHEA:11680]
